Organism: Citrus sinensis
Source: PlantRegMap
Method: promoter scan with the factor's binding motif, no further support

Genes with the motif in their promoter (177):
orange1.1g000546m.g, orange1.1g000814m.g, orange1.1g001289m.g, orange1.1g001544m.g, orange1.1g002112m.g, orange1.1g002245m.g, orange1.1g002517m.g, orange1.1g003719m.g, orange1.1g004458m.g, orange1.1g005422m.g, orange1.1g005733m.g, orange1.1g005802m.g, orange1.1g005934m.g, orange1.1g006152m.g, orange1.1g006246m.g, orange1.1g007203m.g, orange1.1g007316m.g, orange1.1g007668m.g, orange1.1g008033m.g, orange1.1g008432m.g, orange1.1g008703m.g, orange1.1g008774m.g, orange1.1g008797m.g, orange1.1g009407m.g, orange1.1g010931m.g,
orange1.1g011001m.g, orange1.1g011410m.g, orange1.1g011614m.g, orange1.1g011707m.g, orange1.1g011745m.g, orange1.1g011952m.g, orange1.1g011965m.g, orange1.1g012070m.g, orange1.1g012111m.g, orange1.1g012488m.g, orange1.1g012687m.g, orange1.1g012871m.g, orange1.1g012942m.g, orange1.1g013233m.g, orange1.1g013416m.g, orange1.1g013717m.g, orange1.1g013833m.g, orange1.1g014290m.g, orange1.1g014985m.g, orange1.1g015442m.g, orange1.1g015510m.g, orange1.1g015524m.g, orange1.1g015754m.g, orange1.1g017515m.g, orange1.1g017578m.g,
orange1.1g018008m.g, orange1.1g018510m.g, orange1.1g018565m.g, orange1.1g019236m.g, orange1.1g019356m.g, orange1.1g019643m.g, orange1.1g019944m.g, orange1.1g020710m.g, orange1.1g020996m.g, orange1.1g021509m.g, orange1.1g021764m.g, orange1.1g021903m.g, orange1.1g023151m.g, orange1.1g023197m.g, orange1.1g023739m.g, orange1.1g023908m.g, orange1.1g024440m.g, orange1.1g024721m.g, orange1.1g025320m.g, orange1.1g025442m.g, orange1.1g026639m.g, orange1.1g026646m.g, orange1.1g027758m.g, orange1.1g027944m.g, orange1.1g028208m.g,
orange1.1g028237m.g, orange1.1g028353m.g, orange1.1g028434m.g, orange1.1g028479m.g, orange1.1g028831m.g, orange1.1g029401m.g, orange1.1g029569m.g, orange1.1g029809m.g, orange1.1g030276m.g, orange1.1g030328m.g, orange1.1g030962m.g, orange1.1g031062m.g, orange1.1g031322m.g, orange1.1g031606m.g, orange1.1g032318m.g, orange1.1g032368m.g, orange1.1g032691m.g, orange1.1g033093m.g, orange1.1g033109m.g, orange1.1g033336m.g, orange1.1g034323m.g, orange1.1g034396m.g, orange1.1g034699m.g, orange1.1g034819m.g, orange1.1g034916m.g,
orange1.1g035193m.g, orange1.1g035563m.g, orange1.1g035568m.g, orange1.1g035966m.g, orange1.1g036222m.g, orange1.1g036688m.g, orange1.1g036966m.g, orange1.1g037627m.g, orange1.1g037842m.g, orange1.1g038012m.g, orange1.1g038054m.g, orange1.1g038162m.g, orange1.1g038728m.g, orange1.1g038747m.g, orange1.1g038837m.g, orange1.1g038994m.g, orange1.1g039206m.g, orange1.1g039500m.g, orange1.1g039532m.g, orange1.1g039542m.g, orange1.1g039922m.g, orange1.1g040341m.g, orange1.1g040353m.g, orange1.1g040358m.g, orange1.1g040389m.g,
orange1.1g040614m.g, orange1.1g040628m.g, orange1.1g040640m.g, orange1.1g040674m.g, orange1.1g040868m.g, orange1.1g041235m.g, orange1.1g041395m.g, orange1.1g041472m.g, orange1.1g041542m.g, orange1.1g042038m.g, orange1.1g042101m.g, orange1.1g042144m.g, orange1.1g042257m.g, orange1.1g043263m.g, orange1.1g043324m.g, orange1.1g043408m.g, orange1.1g043494m.g, orange1.1g043814m.g, orange1.1g044076m.g, orange1.1g044352m.g, orange1.1g044418m.g, orange1.1g044538m.g, orange1.1g044565m.g, orange1.1g044736m.g, orange1.1g044802m.g,
orange1.1g044836m.g, orange1.1g045084m.g, orange1.1g045250m.g, orange1.1g045288m.g, orange1.1g045931m.g, orange1.1g046016m.g, orange1.1g046107m.g, orange1.1g046218m.g, orange1.1g046275m.g, orange1.1g046530m.g, orange1.1g046572m.g, orange1.1g046922m.g, orange1.1g046934m.g, orange1.1g047248m.g, orange1.1g047503m.g, orange1.1g047557m.g, orange1.1g047789m.g, orange1.1g047901m.g, orange1.1g047934m.g, orange1.1g047953m.g, orange1.1g048169m.g, orange1.1g048272m.g, orange1.1g048410m.g, orange1.1g048419m.g, orange1.1g048697m.g,
orange1.1g048704m.g, orange1.1g048821m.g

Regulon: orange1.1g020302m.g targets
